EMBL GEMs Paenibacillus durus DSM 1735: Purine and Pyrimidine Biosynthesis
Organism: Paenibacillus durus DSM 1735
25 reactions and 28 genes.
The model file names no subsystems; reactions are grouped by the subsystem or pathway that their identifiers have in BiGG, VMH, KEGG or MetaCyc, so a group may be only a fragment of its pathway.

1. Adenylosuccinate synthase (ADSS), EC 6.3.4.4
   L-Aspartate + GTP + IMP → N6-(1,2-Dicarboxyethyl)-AMP + GDP + 2 H+ + Phosphate  (cytosol)
   Genes: WP_042208897.1

2. Adenylsuccinate lyase (ADSL1r), EC 4.3.2.2
   N6-(1,2-Dicarboxyethyl)-AMP ⇌ AMP + Fumarate  (cytosol)
   Genes: WP_042205109.1

3. Adenylosuccinate lyase (ADSL2r), EC 4.3.2.2
   (S)-2-[5-Amino-1-(5-phospho-D-ribosyl)imidazole-4-carboxamido]succinate ⇌ 5-Amino-1-(5-Phospho-D-ribosyl)imidazole-4-carboxamide + Fumarate  (cytosol)
   Genes: WP_042205109.1

4. Phosphoribosylaminoimidazolecarboxamide formyltransferase (AICART), EC 2.1.2.3
   10-Formyltetrahydrofolate + 5-Amino-1-(5-Phospho-D-ribosyl)imidazole-4-carboxamide ⇌ 5-Formamido-1-(5-phospho-D-ribosyl)imidazole-4-carboxamide + 5,6,7,8-Tetrahydrofolate  (cytosol)
   Genes: WP_042205117.1 or WP_042206336.1

5. IMP cyclohydrolase (IMPC), EC 3.5.4.10
   H2O + IMP ⇌ 5-Formamido-1-(5-phospho-D-ribosyl)imidazole-4-carboxamide  (cytosol)
   Genes: WP_042206336.1

6. Phosphoribosylglycinamide formyltransferase (GARFT), EC 2.1.2.2
   10-Formyltetrahydrofolate + N1-(5-Phospho-D-ribosyl)glycinamide ⇌ N2-Formyl-N1-(5-phospho-D-ribosyl)glycinamide + H+ + 5,6,7,8-Tetrahydrofolate  (cytosol)
   Genes: WP_042205116.1

7. Phosphoribosylaminoimidazole carboxylase (mutase rxn) (AIRC3), EC 5.4.99.18
   5-amino-1-(5-phospho-D-ribosyl)imidazole-4-carboxylate ⇌ 5-phosphoribosyl-5-carboxyaminoimidazole  (cytosol)
   Genes: WP_042206869.1

8. Aspartate carbamoyltransferase (ASPCT), EC 2.1.3.2
   L-Aspartate + Carbamoyl phosphate → N-Carbamoyl-L-aspartate + H+ + Phosphate  (cytosol)
   Genes: WP_042207672.1

9. Dihydroorotase (DHORTS), EC 3.5.2.3
   (S)-Dihydroorotate + H2O ⇌ N-Carbamoyl-L-aspartate + H+  (cytosol)
   Genes: WP_042207671.1

10. CTP synthase (glutamine) (CTPS2), EC 6.3.4.2
   ATP + L-Glutamine + H2O + UTP → ADP + CTP + L-Glutamate + 2 H+ + Phosphate  (cytosol)
   Genes: WP_042204627.1 or WP_042206775.1

11. Dihydoorotic acid dehydrogenase (quinone8) (DHORD2)
   (S)-Dihydroorotate + Ubiquinone-8 → Orotate + Ubiquinol-8  (cytosol)
   Genes: WP_042209257.1

12. Orotate phosphoribosyltransferase (ORPT), EC 2.4.2.10
   Orotidine 5'-phosphate + Diphosphate ⇌ Orotate + 5-Phospho-alpha-D-ribose 1-diphosphate  (cytosol)
   Genes: WP_042207668.1

13. Glutamine phosphoribosyldiphosphate amidotransferase (GLUPRT), EC 2.4.2.14
   L-Glutamine + H2O + 5-Phospho-alpha-D-ribose 1-diphosphate → L-Glutamate + Diphosphate + 5-Phospho-beta-D-ribosylamine  (cytosol)
   Genes: WP_042205114.1

14. Phosphoribosylglycinamide synthase (PRAGSr), EC 6.3.4.13
   ATP + Glycine + 5-Phospho-beta-D-ribosylamine ⇌ ADP + N1-(5-Phospho-D-ribosyl)glycinamide + H+ + Phosphate  (cytosol)
   Genes: WP_042205118.1

15. GAR transformylase-T (GART), EC 2.1.2.-
   ATP + Formate + N1-(5-Phospho-D-ribosyl)glycinamide → ADP + N2-Formyl-N1-(5-phospho-D-ribosyl)glycinamide + H+ + Phosphate  (cytosol)
   Genes: WP_042207245.1

16. Dihydroorotic acid (menaquinone-8) (DHORD5)
   (S)-Dihydroorotate + Menaquinone 8 → Menaquinol 8 + Orotate  (cytosol)
   Genes: WP_042209257.1 or (WP_042206945.1 and WP_081949538.1)

17. Dihydoorotic acid dehydrogenase  irreversible (DHORDi), EC 1.3.99.11
   (S)-Dihydroorotate + O2 → Hydrogen peroxide + Orotate  (cytosol)
   Genes: WP_042209257.1

18. IMP dehydrogenase (IMPD), EC 1.1.1.205
   H2O + IMP + NAD+ → H+ + NADH + Xanthosine 5'-phosphate  (cytosol)
   Genes: WP_042204600.1 or WP_042206033.1 or WP_042206868.1 or WP_081949857.1

19. GMP synthase (GMPS), EC 6.3.5.2
   ATP + Ammonium + Xanthosine 5'-phosphate → AMP + GMP + 2 H+ + Diphosphate  (cytosol)
   Genes: WP_042206870.1

20. Guanylate kinase  GMPdATP (GK2), EC 2.7.4.8
   DATP + GMP ⇌ DADP + GDP  (cytosol)
   Genes: WP_042206511.1

21. GMP synthase (GMPS2), EC 6.3.5.2
   ATP + L-Glutamine + H2O + Xanthosine 5'-phosphate → AMP + L-Glutamate + GMP + 2 H+ + Diphosphate  (cytosol)
   Genes: WP_042205085.1 or WP_042206870.1

22. Orotidine-5'-phosphate decarboxylase (OMPDC), EC 4.1.1.23
   H+ + Orotidine 5'-phosphate → CO2 + UMP  (cytosol)
   Genes: WP_081949588.1

23. Phosphoribosylaminoimidazole synthase (PRAIS), EC 6.3.3.1
   ATP + 2-(Formamido)-N1-(5-phospho-D-ribosyl)acetamidine → ADP + 5-amino-1-(5-phospho-D-ribosyl)imidazole + 2 H+ + Phosphate  (cytosol)
   Genes: WP_042208761.1 or WP_042209022.1

24. Phosphoribosylaminoimidazole carboxylase (AIRC2), EC 6.3.4.18
   5-amino-1-(5-phospho-D-ribosyl)imidazole + ATP + Bicarbonate → 5-phosphoribosyl-5-carboxyaminoimidazole + ADP + H+ + Phosphate  (cytosol)
   Genes: WP_042206869.1

25. Phosphoribosylaminoimidazolesuccinocarboxamide synthase (PRASCSi), EC 6.3.2.6
   5-amino-1-(5-phospho-D-ribosyl)imidazole-4-carboxylate + L-Aspartate + ATP → (S)-2-[5-Amino-1-(5-phospho-D-ribosyl)imidazole-4-carboxamido]succinate + ADP + H+ + Phosphate  (cytosol)
   Genes: WP_042205110.1

Genes: WP_042205109.1, WP_042208897.1, WP_042205117.1, WP_042206336.1, WP_042206869.1, WP_042207672.1, WP_042204627.1, WP_042206775.1, WP_042209257.1, WP_042206945.1, WP_081949538.1, WP_042207671.1, WP_042205116.1, WP_042207245.1, WP_042206511.1, WP_042205114.1, WP_042206870.1, WP_042205085.1, WP_042204600.1, WP_042206033.1, WP_042206868.1, WP_081949857.1, WP_081949588.1, WP_042207668.1, WP_042205118.1, WP_042208761.1, WP_042209022.1, WP_042205110.1